Enzyme classification > EC_3 hydrolases > EC_3.6 hydrolase acting on acid anhydride
Physcomitrium patens, MapMan bin assignment (MapMan store resource 542)

Identifier: 50.3.6
Parent bin: Enzyme classification > EC_3 hydrolases

Genes assigned to this bin (24):
- pp3c10_3590v3.1
- pp3c14_12120v3.1
- pp3c15_10910v3.1
- pp3c15_10930v3.1
- pp3c15_18090v3.1
- pp3c16_19640v3.1
- pp3c16_8940v3.1
- pp3c18_13930v3.1
- pp3c18_4750v3.1
- pp3c1_15300v3.1
- pp3c1_40870v3.1
- pp3c20_9730v3.1
- pp3c21_9650v3.1
- pp3c21_9651v3.1
- pp3c23_6810v3.1
- pp3c23_9280v3.1
- pp3c25_2010v3.1
- pp3c2_17660v3.1
- pp3c2_22310v3.1
- pp3c3_13210v3.1
- pp3c3_2090v3.1
- pp3c4_3210v3.1
- pp3c5_4390v3.1
- pp3c9_22140v3.1
